Glycine, serine and threonine metabolism in Chryseobacterium nakagawai
Subsystem of 1241982.8 (emmamglass/ProbioticsAndWomensHealth), a genome-scale metabolic model of Chryseobacterium nakagawai. It holds 28 reactions and 44 genes.
The model file names no subsystems; reactions are grouped by the subsystem or pathway that their identifiers have in BiGG, VMH, KEGG or MetaCyc, so a group may be only a fragment of its pathway.
Identifiers like pcat:Pcatena_05720 are KEGG genes, often of other species, which seem to stand in for this genome's matching genes.

1. L-O-Phosphoserine phosphohydrolase (rxn30983_c), EC 3.1.3.3
   phosphoserine + H2O => L-Serine + Phosphate  (cytosol)
   Genes: pcat:Pcatena_05720

2. L-Serine Hydro-Lyase (Adding Hydrogen Sulfide, L-Cysteine-Forming) (rxn05909_c), EC 4.2.1.22
   H2S + L-Serine + H+ <=> H2O + L-Cysteine  (cytosol)
   Genes: cnk:EG343_07530 or cnk:EG343_20955 or cnk:EG343_02190

3. CYSTATHIONINE-BETA-SYNTHASE-RXN (rxn30635_c), EC 4.2.1.22
   L-Serine + Homocysteine <=> (2R)-2-azaniumyl-4-{[(2R)-2-azaniumyl-2-carboxylatoethyl]sulfanyl}butanoate + H2O  (cytosol)
   Genes: cnk:EG343_07530 or cnk:EG343_20955 or cnk:EG343_02190

4. Tryptophan Synthase (rxn33994_c), EC 4.2.1.20
   L-Serine + Indoleglycerol phosphate <=> H2O + L-Tryptophan + Glyceraldehyde3-phosphate  (cytosol)
   Genes: cnk:EG343_23060 or cnk:EG343_23055

5. L-Serine Ammonia-Lyase (rxn32961_c), EC 4.2.1.13, 4.3.1.17, 4.3.1.19
   L-Serine => NH3 + Pyruvate  (cytosol)
   Genes: cnk:EG343_22275 or cnk:EG343_22070

6. Cdp-Diacylglycerol:L-Serine 3-Phosphatidyltransferase (rxn06044_c), EC 2.7.8.8
   L-Serine + CDP-diacylglycerol <=> CMP + H+ + ps_BS  (cytosol)
   Genes: cnk:EG343_08985

7. 5,10-Methylenetetrahydrofolate:glycine hydroxymethyltransferase (rxn38130_c), EC 2.1.2.1
   L-Serine + Tetrahydrofolate <=> H2O + Glycine + 5-10-Methylenetetrahydrofolate  (cytosol)
   Genes: cnk:EG343_08555 or aji:C0Z10_10315

8. Rxn0-5234.M.Chlamyexp.L-Allo-Threonine (rxn38981_c), EC 4.1.2.48, 4.1.2.49, 4.1.2.5
   L-Allothreonine <=> Glycine + Acetaldehyde  (cytosol)
   Genes: cnk:EG343_02090

9. Threonine Aldolase (rxn35214_c), EC 4.1.2.5
   L-Threonine <=> Glycine + Acetaldehyde  (cytosol)
   Genes: cnk:EG343_02090

10. Glycine-Cleavage Complex (Lipoylprotein), Mitochondrial (rxn30384_c), EC 1.4.4.2
   Lipoylprotein + Glycine + H+ <=> CO2 + S-Aminomethyldihydrolipoylprotein  (cytosol)
   Genes: cnk:EG343_04330

11. S-Aminomethyldihydrolipoylprotein:(6S)-Tetrahydrofolate Aminomethyltransferase (Ammonia-Forming) (rxn06600_c), EC 2.1.2.10
   Tetrahydrofolate + S-Aminomethyldihydrolipoylprotein <=> Dihydrolipolprotein + NH3 + 5-10-Methylenetetrahydrofolate  (cytosol)
   Genes: cnk:EG343_20980 or cnk:EG343_23300

12. dihydrolipoylprotein:NAD+ oxidoreductase (rxn30386_c), EC 1.8.1.4
   NAD + Dihydrolipolprotein <=> NADH + H+ + Lipoylprotein  (cytosol)
   Genes: cnk:EG343_23615 or cnk:EG343_05525 or cnk:EG343_05985 or cnk:EG343_03095

13. Acetyl-Coa:Glycine C-Acetyltransferase (rxn35211_c), EC 2.3.1.29
   Acetyl-CoA + Glycine <=> CoA + L-2-Amino-acetoacetate  (cytosol)
   Genes: cnk:EG343_02195 or cnk:EG343_25285 or cnk:EG343_22885

14. L-Threonine:NAD+ oxidoreductase (rxn33043_c), EC 1.1.1.103
   L-Threonine + NAD <=> L-2-Amino-acetoacetate + NADH + H+  (cytosol)
   Genes: eol:Emtol_3348

15. Phosphoglycerate Dehydrogenase (rxn31801_c), EC 1.1.1.95
   3-Phosphoglycerate + NAD <=> 3-Phosphonooxypyruvate + NADH + H+  (cytosol)
   Genes: cnk:EG343_23320 or cnk:EG343_12630 or fmg:HYN48_02765 or fat:DVK85_06060 or cnk:EG343_25425 or cnk:EG343_21155

16. 3Php Transaminase (rxn20630_c), EC 2.6.1.52
   2-Oxoglutarate + phosphoserine <=> L-Glutamate + 3-Phosphonooxypyruvate  (cytosol)
   Genes: cnk:EG343_25430

17. ATP:L-homoserine O-phosphotransferase (rxn38153_c), EC 2.7.1.39
   L-Homoserine + ATP => O-Phospho-L-homoserine + ADP + H+  (cytosol)
   Genes: cnk:EG343_09580 or hsw:Hsw_PA0101

18. O-Phospho-L-homoserine phospho-lyase (adding water) (rxn31088_c), EC 4.2.3.1, 4.2.99.2
   H2O + O-Phospho-L-homoserine => Phosphate + L-Threonine  (cytosol)
   Genes: cnk:EG343_09585

19. L-serine dehydratase (rxn30143_c), EC 4.3.1.19
   L-Threonine => NH3 + 2-Oxobutyrate  (cytosol)
   Genes: cnk:EG343_22275

20. Cystathionine gamma-lyase (rxn33507_c), EC 4.4.1.1
   Cystathionine + H2O => NH3 + L-Cysteine + 2-Oxobutyrate  (cytosol)
   Genes: cnk:EG343_07800

21. Creatine amidinohydrolase (rxn01142_c), EC 3.5.3.3
   Creatine + H2O => Urea + Sarcosine  (cytosol)
   Genes: cfn:CFAL_02435

22. rxn07840 (rxn07840_c), EC 1.14.11.-, 1.14.11.55
   Ectoine + O2 + 2-Oxoglutarate => 5-Hydroxyectoine + CO2 + Succinate  (cytosol)
   Genes: hyg:AUC43_16320 or cuu:BKK79_37740

23. Aspartate Kinase (rxn27724_c), EC 2.7.2.4
   ATP + L-Aspartate <=> ADP + 4-Phospho-L-aspartate  (cytosol)
   Genes: cnk:EG343_07345 or cnk:EG343_09575 or cnk:EG343_16765

24. Aspartate-Semialdehyde Dehydrogenase (rxn33374_c), EC 1.2.1.11
   4-Phospho-L-aspartate + NADPH + H+ <=> L-Aspartate4-semialdehyde + NADP + Phosphate  (cytosol)
   Genes: cnk:EG343_15605 or kci:CKCE_0405

25. Homoserine Dehydrogenase (rxn27933_c), EC 1.1.1.3
   NAD + L-Homoserine <=> NADH + H+ + L-Aspartate4-semialdehyde  (cytosol)
   Genes: cnk:EG343_09575 or cnk:EG343_16765

26. Homoserine Dehydrogenase (rxn27932_c), EC 1.1.1.3
   NADP + L-Homoserine <=> NADPH + H+ + L-Aspartate4-semialdehyde  (cytosol)
   Genes: cnk:EG343_09575 or cnk:EG343_16765

27. R09800 (rxn16641_c), EC 3.5.4.44
   H2O + Ectoine <=> (2S)-2-acetamido-4-aminobutanoate  (cytosol)
   Genes: nno:NONO_c26800

28. D-Glycerate Dehydrogenase (rxn27943_c), EC 1.1.1.26, 1.1.1.29, 1.1.1.81
   NAD + Glycerate <=> Hydroxypyruvate + NADH + H+  (cytosol)
   Genes: cnk:EG343_04595

Genes: cnk:EG343_20980, cnk:EG343_23300, pcat:Pcatena_05720, cnk:EG343_07530, cnk:EG343_20955, cnk:EG343_02190, cnk:EG343_23320, cnk:EG343_12630, fmg:HYN48_02765, fat:DVK85_06060, cnk:EG343_25425, cnk:EG343_21155, eol:Emtol_3348, cnk:EG343_02090, cnk:EG343_23060, cnk:EG343_23055, cnk:EG343_09580, hsw:Hsw_PA0101, cnk:EG343_09585, cnk:EG343_04330, cnk:EG343_15605, kci:CKCE_0405, cnk:EG343_07800, cnk:EG343_02195, cnk:EG343_25285, cnk:EG343_22885, cnk:EG343_23615, cnk:EG343_05525, cnk:EG343_05985, cnk:EG343_03095, cfn:CFAL_02435, hyg:AUC43_16320, cuu:BKK79_37740, cnk:EG343_22275, cnk:EG343_22070, cnk:EG343_08985, cnk:EG343_25430, cnk:EG343_07345, cnk:EG343_09575, cnk:EG343_16765, nno:NONO_c26800, cnk:EG343_04595, cnk:EG343_08555, aji:C0Z10_10315